L-homocysteine biosynthesis in Certhia familiaris

Class: Amino-acid biosynthesis. Proteins placed by automatic annotation (unreviewed entries).

Sub-pathway: L-homocysteine from S-adenosyl-L-homocysteine
Step 1 of 1: adenosylhomocysteinase (EC 3.13.2.1). Genes: Ahcyb (CERFAM_R04982, A0A851RPB3)
  S-adenosyl-L-homocysteine + H2O = L-homocysteine + adenosine [RHEA:21708]
